A KEGG organism pathway
Organism: Leishmania sp. Namibia (Eukaryotes > Protists > Euglenozoa > Kinetoplasts)
The steps and any description are KEGG's general ones. This genome's genes are matched to them by orthology.

Genes:
  JIQ42_00798 (94184558): serine palmitoyltransferase [K00654; EC 2.3.1.50]
  JIQ42_01708 (94185445): serine palmitoyltransferase [K00654; EC 2.3.1.50]
  JIQ42_05690 (94189312): serine/threonine-protein phosphatase 2A regulatory subunit A [K03456]
  JIQ42_01859 (94185593): serine/threonine-protein phosphatase 2A regulatory subunit B [K04354]
  JIQ42_04540 (94188198): serine/threonine-protein phosphatase 2A catalytic subunit [K04382; EC 3.1.3.16]
  JIQ42_07561 (94191143): serine/threonine-protein phosphatase 2A catalytic subunit [K04382; EC 3.1.3.16]
  JIQ42_00799 (94184559): 3-dehydrosphinganine reductase [K04708; EC 1.1.1.102]
  JIQ42_02274 (94185994): elongation of very long chain fatty acids protein 4 [K10249; EC 2.3.1.199]
  JIQ42_03871 (94187540): serine/threonine-protein phosphatase 2A regulatory subunit B'' [K11583]
  JIQ42_07322 (94190909): serine/threonine-protein phosphatase 2A regulatory subunit B'' [K11583]

The pathway described above: Cornified envelope formation - Leishmania sp. Namibia
KEGG pathway lein04382
Class: Organismal Systems > Development and regeneration
